Metabacillus sediminis FJAT-52054

Carbohydrate-active enzymes of this genome, by CAZy family (locus or protein name [GenBank protein]).
Taxonomy ID: 3117746
Lineage: cellular organisms; Bacteria; Bacillati; Bacillota; Bacilli; Caryophanales; Bacillaceae; Metabacillus
Glycoside Hydrolases (GH) in 34 proteins; GlycosylTransferases (GT) in 43 proteins; Polysaccharide Lyases (PL) in 4 proteins; Carbohydrate Esterases (CE) in 9 proteins; Carbohydrate-Binding Modules (CBM) in 23 proteins

GH1
  WCV65_20925 [WXB96952.1]
GH3
  WCV65_10825 [WXB95078.1]
GH13
  WCV65_16260 (GlgB) [WXB96101.1]
  WCV65_04975 [WXB97833.1]
  WCV65_06495 [WXB98122.1]
  WCV65_16720 (AmyS) [WXB96165.1]
  WCV65_20520 [WXB96880.1]
  WCV65_16875 [WXB96192.1]
  WCV65_03220 (TreC) [WXB97530.1]
GH16+CBM4+CBM4+CBM6
  WCV65_20930 [WXB96953.1]
GH18
  WCV65_16775 [WXB96175.1]
GH23
  WCV65_06810 [WXB98183.1]
GH31
  WCV65_04935 [WXB97825.1]
GH32
  WCV65_01990 [WXB98936.1]
  WCV65_08300 [WXB98461.1]
GH35
  WCV65_05930 [WXB98015.1]
GH36
  WCV65_05935 [WXB98016.1]
GH42
  WCV65_20200 [WXB96821.1]
GH66
  WCV65_04930 [WXB97824.1]
GH68
  WCV65_01995 [WXB97302.1]
GH73
  WCV65_12860 [WXB95458.1]
GH88
  WCV65_08550 [WXB98993.1]
GH91
  WCV65_03490 (fragment) [WXB97579.1]
GH170
  WCV65_10835 [WXB95079.1]
GH171
  WCV65_10820 [WXB95077.1]
GH176
  WCV65_07190 [WXB98255.1]
GHnc
  WCV65_05405 [WXB97914.1]
  WCV65_15320 [WXB95918.1]
  WCV65_16780 [WXB96176.1]
GT2
  WCV65_07930 [WXB98388.1]
  WCV65_07920 [WXB98386.1]
  WCV65_11580 [WXB95219.1]
  WCV65_19005 [WXB96597.1]
  WCV65_06750 [WXB98171.1]
  WCV65_04200 [WXB97709.1]
  WCV65_11505 [WXB95204.1]
  WCV65_20180 [WXB96817.1]
  WCV65_01960 [WXB97296.1]
  WCV65_19460 [WXB96683.1]
  WCV65_17790 [WXB96366.1]
GT4
  WCV65_19470 [WXB96685.1]
  WCV65_19505 [WXB96692.1]
  WCV65_13355 [WXB95548.1]
  WCV65_11545 [WXB95212.1]
  WCV65_19475 [WXB96686.1]
  WCV65_13350 [WXB95547.1]
  WCV65_11575 [WXB95218.1]
  WCV65_19010 [WXB96598.1]
  WCV65_19480 (fragment) [WXB96687.1]
  WCV65_12040 (BshA) [WXB95307.1]
  WCV65_15300 (PelF) [WXB95914.1]
  WCV65_13510 [WXB95579.1]
  WCV65_06745 [WXB98170.1]
  WCV65_15945 [WXB96039.1]
GT5
  WCV65_16245 (GlgA) [WXB96098.1]
GT28
  WCV65_17805 [WXB96369.1]
  WCV65_09365 (MurG) [WXB98664.1]
  WCV65_11755 [WXB95251.1]
GT35
  WCV65_16240 [WXB96097.1]
GT51
  WCV65_15280 [WXB95910.1]
  WCV65_05785 [WXB97986.1]
  WCV65_17010 [WXB96218.1]
  WCV65_06140 [WXB98054.1]
  WCV65_11970 [WXB95293.1]
  WCV65_20075 [WXB96801.1]
GT119
  WCV65_09360 (SpovE) [WXB98663.1]
  WCV65_04500 [WXB97764.1]
  WCV65_08325 [WXB98466.1]
  WCV65_09125 (FtsW) [WXB98619.1]
GT132
  WCV65_18875 [WXB96571.1]
GTnc
  WCV65_19015 [WXB96599.1]
GTnc+GTnc
  WCV65_11500 [WXB95203.1]
PL9
  WCV65_01940 [WXB97292.1]
PL17
  WCV65_16010 [WXB96052.1]
PLnc
  WCV65_14230 [WXB95714.1]
CE4
  WCV65_00965 (PdaB) [WXB97131.1]
  WCV65_03600 [WXB97599.1]
  WCV65_10145 [WXB98812.1]
  WCV65_05650 [WXB97962.1]
  WCV65_03415 (PdaA) [WXB97565.1]
CE7
  WCV65_05875 [WXB98004.1]
CE9
  WCV65_04290 (NagA) [WXB97724.1]
CE14
  WCV65_12045 (Bshb1) [WXB95308.1]
CEnc
  WCV65_04175 [WXB97704.1]
CBM11+CBM11+PL17
  WCV65_08555 [WXB98509.1]
CBM34+GH13
  WCV65_06475 [WXB98118.1]
  WCV65_20525 [WXB96881.1]
CBM41+CBM48+GH13+CBM48+GH13
  WCV65_12100 (PulA) [WXB95319.1]
CBM50
  WCV65_02975 [WXB97482.1]
  WCV65_14345 (SafA) [WXB95736.1]
  WCV65_01915 [WXB98935.1]
  WCV65_12360 [WXB95367.1]
  WCV65_14585 (SpoviD) [WXB95783.1]
  WCV65_07860 [WXB98377.1]
  WCV65_20875 [WXB96947.1]
  WCV65_12520 [WXB95395.1]
  WCV65_08165 [WXB98434.1]
  WCV65_03060 [WXB97498.1]
CBM50+CBM50
  WCV65_16230 [WXB96095.1]
CBM50+CBM50+CBM50
  WCV65_03715 [WXB97622.1]
  WCV65_11255 [WXB95157.1]
CBM50+CBM50+GH18
  WCV65_00145 [WXB96996.1]
CBM68+CBM48+GH13
  WCV65_15470 (PulA) [WXB95948.1]